Pathway: Glycerophospholipid metabolism - Glutamicibacter ectropisis
KEGG pathway gey00564
Organism: Glutamicibacter ectropisis (Prokaryotes > Bacteria > Actinomycetota > Glutamicibacter)
The steps and any description are KEGG's general ones. This genome's genes are matched to them by orthology.
Only part of this genome's gene assignments is listed here.
Class: Metabolism > Lipid metabolism

Reactions:
  sn-Glycero-3-phosphocholine => sn-Glycerol 3-phosphate + Choline. sn-Glycero-3-phosphocholine + H2O <=> Choline + sn-Glycerol 3-phosphate (R01030, EC 3.1.4.46). Catalysed by glycerophosphoryl diester phosphodiesterase: QMQ05_00890.
  sn-Glycero-3-phosphoethanolamine => Ethanolamine + sn-Glycerol 3-phosphate. sn-Glycero-3-phosphoethanolamine + H2O <=> Ethanolamine + sn-Glycerol 3-phosphate (R01470, EC 3.1.4.46). Catalysed by glycerophosphoryl diester phosphodiesterase: QMQ05_00890.
  CDP-diacylglycerol => Phosphatidylglycerophosphate. CDP-diacylglycerol + sn-Glycerol 3-phosphate <=> CMP + Phosphatidylglycerophosphate (R01801, EC 2.7.8.5). Catalysed by CDP-diacylglycerol---glycerol-3-phosphate 3-phosphatidyltransferase: pgsA (QMQ05_05045).
  Phosphatidylglycerol => Cardiolipin. 2 Phosphatidylglycerol <=> Cardiolipin + Glycerol (R07390, EC 2.7.8.-). Catalysed by cardiolipin synthase A/B: cls (QMQ05_12560).
